MLOC_68986 targets
Hordeum vulgare, PlantRegMap

Method: promoter scan with the factor's binding motif, no further support

Genes with the motif in their promoter (128):
MLOC_65526, MLOC_20738, MLOC_6525, MLOC_11536, MLOC_33565, MLOC_69454, MLOC_44327, MLOC_6508, MLOC_67061, MLOC_56681, MLOC_62588, MLOC_52969, MLOC_61023, MLOC_9315, MLOC_12729, MLOC_18881, MLOC_58793, MLOC_75091, MLOC_63462, MLOC_7826, MLOC_53526, MLOC_69251, MLOC_10117, MLOC_18361, MLOC_38857,
MLOC_81021, MLOC_5043, MLOC_60453, MLOC_4371, MLOC_81351, MLOC_64390, MLOC_54747, MLOC_13576, MLOC_10200, MLOC_47763, MLOC_42872, MLOC_76698, MLOC_45376, MLOC_57721, MLOC_51164, MLOC_21159, MLOC_77452, MLOC_17389, MLOC_55464, MLOC_14036, MLOC_6653, MLOC_72942, MLOC_52460, MLOC_71613, MLOC_48036,
MLOC_24198, MLOC_72280, MLOC_60449, MLOC_76700, MLOC_76600, MLOC_19822, MLOC_38677, MLOC_71091, MLOC_43207, MLOC_67060, MLOC_5522, MLOC_53721, MLOC_69733, MLOC_77700, MLOC_77255, MLOC_12946, MLOC_2484, MLOC_59302, MLOC_17513, MLOC_65644, MLOC_14289, MLOC_11645, MLOC_62712, MLOC_40495, MLOC_289,
MLOC_72429, MLOC_12125, MLOC_35104, MLOC_65595, MLOC_79942, MLOC_62657, MLOC_78269, MLOC_19262, MLOC_72967, MLOC_17939, MLOC_78556, MLOC_74275, MLOC_34862, MLOC_65327, MLOC_76480, MLOC_1996, MLOC_73241, MLOC_38649, MLOC_3247, MLOC_41081, MLOC_22316, MLOC_57124, MLOC_56336, MLOC_20838, MLOC_69873,
MLOC_15452, MLOC_70805, MLOC_12011, MLOC_54672, MLOC_31721, MLOC_38841, MLOC_62411, MLOC_62390, MLOC_47103, MLOC_62173, MLOC_79632, MLOC_54778, MLOC_59138, MLOC_58279, MLOC_69513, MLOC_61495, MLOC_15664, MLOC_7419, MLOC_72629, MLOC_63658, MLOC_60930, MLOC_82108, MLOC_70279, MLOC_51057, MLOC_74297,
MLOC_71104, MLOC_40529, MLOC_61332
